Organism: Pisum sativum
Source: MapMan bin assignment (PLAZA 5.0)

Genes assigned to this bin (1):
- Psat5g115280

MapMan bin: Chromatin organisation > post-translational histone modification > histone lysine methylation > JmjC group histone demethylase activities > histone demethylase (PKDM11)
Identifier: 12.3.3.8.7
Parent bin: Chromatin organisation > post-translational histone modification > histone lysine methylation > JmjC group histone demethylase activities
